Phytohormone action > brassinosteroid > perception and signal transduction > receptor complex > receptor protein kinase (BRI/BRL)
Trifolium pratense, MapMan bin assignment (PLAZA 5.0)

Identifier: 11.3.2.1.1
Parent bin: Phytohormone action > brassinosteroid > perception and signal transduction > receptor complex

Genes assigned to this bin (1):
- TPR.G22675
